L-leucine biosynthesis in Sinanaerobacter chloroacetimidivorans

Class: Amino-acid biosynthesis. Proteins placed by automatic annotation (unreviewed entries).

Sub-pathway: L-leucine from 3-methyl-2-oxobutanoate
Step 1 of 4: 2-isopropylmalate synthase (EC 2.3.3.13). Genes: leuA (KCX82_08355, A0A8J8B1P4)
  3-methyl-2-oxobutanoate + acetyl-CoA + H2O = (2S)-2-isopropylmalate + CoA + H(+) [RHEA:21524]
Step 2 of 4: 3-isopropylmalate dehydratase (EC 4.2.1.33). Genes: leuC (KCX82_08360, A0A8J7VZ97), leuD (KCX82_08365, A0A8J7W1J6)
  (2R,3S)-3-isopropylmalate = (2S)-2-isopropylmalate [RHEA:32287]
Step 4 of 4: branched-chain-amino-acid transaminase (EC 2.6.1.42). Genes: KCX82_07050 (A0A8J8B1D8)
  L-leucine + 2-oxoglutarate = 4-methyl-2-oxopentanoate + L-glutamate [RHEA:18321]
  L-valine + 2-oxoglutarate = 3-methyl-2-oxobutanoate + L-glutamate [RHEA:24813]
  L-isoleucine + 2-oxoglutarate = (S)-3-methyl-2-oxopentanoate + L-glutamate [RHEA:24801]
